# Virion - Herpesvirus - Myotis davidii (David's myotis)
KEGG pathway myd03266
Organism: Myotis davidii (David's myotis) (Eukaryotes > Animals > Mammals > Chiroptera)
The steps and any description are KEGG's general ones. This genome's genes are matched to them by orthology.
Class: Genetic Information Processing > Information processing in viruses

[Genes]
  IDE (102758781): insulysin [K01408; EC 3.4.24.56]
  TNFRSF14 (102764385): TNF receptor superfamily member 14 [K05152]
  NECTIN1 (102761946): nectin cell adhesion molecule 1 [K06081]
  ITGA5 (102775400): integrin subunit alpha 5 [K06484]
  ITGB3 (102761706): integrin subunit beta 3 [K06493]
  NECTIN2 (102754978): nectin cell adhesion molecule 2 [K06531]
  IGF2R (102756829): insulin like growth factor 2 receptor [K06564]
  PILRA (102751894): paired immunoglobulin-like type 2 receptor [K15411]
  102760354: paired immunoglobulin-like type 2 receptor [K15411]
